Glutathione metabolism in Roseovarius halotolerans

Class: Sulfur metabolism. Proteins placed by automatic annotation (unreviewed entries).

Member: gamma-glutamyltransferase (EC 2.3.2.2); glutathione gamma-glutamate hydrolase (EC 3.4.19.13). Genes: ggt (ROH8110_02869, A0A1X6ZKC5)
  an N-terminal (5-L-glutamyl)-[peptide] + an alpha-amino acid = 5-L-glutamyl amino acid + an N-terminal L-alpha-aminoacyl-[peptide] [RHEA:23904]
  an S-substituted glutathione + H2O = an S-substituted L-cysteinylglycine + L-glutamate [RHEA:59468]
  glutathione + H2O = L-cysteinylglycine + L-glutamate [RHEA:28807]
Member: glutathione gamma-glutamate hydrolase (EC 3.4.19.13); gamma-glutamyltransferase (EC 2.3.2.2). Genes: acyI_2 (ROH8110_01377, A0A1X6YQZ6)
  an S-substituted glutathione + H2O = an S-substituted L-cysteinylglycine + L-glutamate [RHEA:59468]
  an N-terminal (5-L-glutamyl)-[peptide] + an alpha-amino acid = 5-L-glutamyl amino acid + an N-terminal L-alpha-aminoacyl-[peptide] [RHEA:23904]
  glutathione + H2O = L-cysteinylglycine + L-glutamate [RHEA:28807]
